UDP-N-acetyl-alpha-D-glucosamine biosynthesis in Vreelandella maris

Class: Nucleotide-sugar biosynthesis. Proteins placed by automatic annotation (unreviewed entries).

Sub-pathway: UDP-N-acetyl-alpha-D-glucosamine from N-acetyl-alpha-D-glucosamine 1-phosphate
Step 1 of 1: UDP-N-acetylglucosamine diphosphorylase (EC 2.7.7.23); glucosamine-1-phosphate N-acetyltransferase (EC 2.3.1.157). Genes: glmU (HUO07_06810, A0A7Y6RBH0)
  N-acetyl-alpha-D-glucosamine 1-phosphate + UTP + H(+) = UDP-N-acetyl-alpha-D-glucosamine + diphosphate [RHEA:13509]
  alpha-D-glucosamine 1-phosphate + acetyl-CoA = N-acetyl-alpha-D-glucosamine 1-phosphate + CoA + H(+) [RHEA:13725]
